Exchange and demand reactions in Micromonospora lupini str Lupac 08
Subsystem of EMBL GEMs Micromonospora lupini str Lupac 08, a genome-scale metabolic model of Micromonospora lupini str Lupac 08. It holds 181 reactions.

Boundary reactions, extracellular space, both ways: D-Glucose; H2O; 2',3'-Cyclic AMP; 2',3'-Cyclic CMP; 2',3'-Cyclic GMP; 2',3'-Cyclic UMP; H+; 2 Hydroxymethyl phenol; 2-Phosphoglycolate; 3,4-Dihydroxybenzoate; L-Leucine; 3'-AMP; 3'-cmp; 3'-GMP; 3 Hydroxyphenylacetic acid; 3'-UMP; L-Alanine; Chloride; Dextrin; Starch; L-Arabinose; L Arabinitol; 4-Aminobutanoate; Acetoacetate; Acetaldehyde; Choline; Phosphate; Acetyl-cystine-bimane; Inosine; Ammonium; Agmatine; L-Malate; D-Alanyl-D-alanine; D-Alanine; L-Glutamine; L-Threonine; L-Arginine; AMP; Cys-Gly; Maltose; Maltotriose; N-Acetyl-D-glucosamine(anhydrous)N-Acetylmuramic acid; D Arabinose; Fe3+; Arbutin; L-Lysine; Ornithine; Arsenite; Arsenate; Potassium; L-Proline; Cellobiose; Bimane; R R 2 3 Butanediol; Butanol; Butanesulfonate; Butanesulfonate; Butyrate (n-C4:0); Benzoate; Calcium; Cellulose (n=4 repeating units); Citrate; Magnesium; Mn2+; Co2+; Zinc; Succinate; CMP; CO2; Cu2+; O2; L-Glutamate; Diacetyl; DAMP; Decanoate (n-C10:0); DCMP; Deoxycytidine; DGMP; Deoxyguanosine; Dimethyl sulfide; Dimethyl sulfoxide; Deoxyribose; D-Serine; DTMP; Celluose (n=500 repeating units, beta-1,4 glc); D-Galacturonate; Ethanesulfonate; Ethanesulfonate; Fe2+; Enterochelin; D-Fructose; Fumarate; D-Galactose; L-Galactonate; Reduced glutathione; D Gluconate; D-Glucuronate; Beta-1,3/1,4-glucan (Barley, n=1500, Glc beta1->3,4 Glc); Beta-1,3/1,4-glucan (Barley, n=6, Glc beta1->3,4 Glc); Beta-1,3/1,4-glucan (Barley, n=4, Glc beta1->3,4 Glc); Glycerol 3-phosphate; Glycine betaine; GMP; Guanine; Hydrogen sulfide; Protoheme; Hexanesulfonate; 4-Hydroxyphenylacetate; Hydroquinone; Hypoxanthine; Hexanoate (n-C6:0); Taurine; Indole 3 acetaldehyde; L-Idonate; L-Isoleucine; IMP; Myo-Inositol; Isethionic acid; Isethionate; Alpha L Arabinan; Lactose; L-Lactate; Laminaribiose; Laminarin (n=30 repeat units, beta -1,3 glc); Maltoheptaose; Maltohexaose; Maltotetraose; D-Mannose 1-phosphate; Mannotetraose; Two linked disacharide pentapeptide murein units (uncrosslinked, middle of chain); Two disacharide linked murein units, pentapeptide crosslinked tetrapeptide (A2pm->D-ala) (middle of chain); Two disacharide linked murein units, pentapeptide corsslinked tripeptide (A2pm->A2pm) (middle of chain); Three linked disacharide pentapeptide murein units (uncrosslinked, middle of chain); Three disacharide linked murein units (pentapeptide crosslinked tetrapeptide (A2pm->D-ala) tetrapeptide corsslinked tetrapeptide (A2pm->D-ala)) (middle of chain); Melibiose; Undecaprenyl-diphospho-N-acetylmuramoyl-(N-acetylglucosamine)-L-ala-D-glu-meso-2,6-diaminopimeloyl-D-ala-D-ala; Undecaprenyl diphosphate; Methanesulfonate; NMN; Nitrite; UMP; N Ribosylnicotinamide C11H15N2O5; Nitric oxide; Uridine; Undecaprenyl diphosphate galactose-rhamnose-mannose-abequose-acetyl; Octanoate (n-C8:0); Phenylacetaldehyde; Phenylacetic acid; Phthiocerol dimycocerosate A (Mtb); (R)-Pantothenate.
Boundary reactions, extracellular space, both ways: Propionate (n-C3:0); L-Prolinylglycine; Putrescine; Urate; L-Valine; Raffinose; Ribitol; Spermidine; D-Ribose; Salmochelin-S4; Salicin; D-Sorbitol; Sulfur; Sucrose; Sulfoacetate; Sulfoacetate; D-tartrate; Toluene; Trehalose; Xanthine; Xanthosine 5'-phosphate; Xanthosine; Xylan (12 backbone units, 3 glcur side chain); Xylan (4 backbone units, 1 glcur side chain); Xylan (8 backbone units, 2 glcur side chain); Xylotriose; D-Xylose; Xylobiose.
Boundary reactions, cytosol, leaves the system: 4-Hydroxy-benzyl alcohol; 5'-deoxyribose; Siroheme.